N-acetylneuraminate degradation in Stieleria maiorica

Class: Amino-sugar metabolism. Proteins placed by automatic annotation (unreviewed entries).

Sub-pathway: D-fructose 6-phosphate from N-acetylneuraminate
Step 5 of 5: glucosamine-6-phosphate deaminase (EC 3.5.99.6). Genes: nagB_1 (Mal15_02400, A0A5B9M6E3)
  alpha-D-glucosamine 6-phosphate + H2O = beta-D-fructose 6-phosphate + NH4(+) [RHEA:12172]
